# Tropane, piperidine and pyridine alkaloid biosynthesis - Quillaja saponaria (soapbark tree)
KEGG pathway qsa00960
Organism: Quillaja saponaria (soapbark tree) (Eukaryotes > Plants > Eudicots > Quillaja family)
Projected from a reference pathway through KEGG orthologs, so not all of it need apply to this organism.
Class: Metabolism > Biosynthesis of other secondary metabolites

## Reactions
Cadaverine => 5-Aminopentanal. Cadaverine + H2O + Oxygen <=> 5-Aminopentanal + Ammonia + Hydrogen peroxide (R06740, EC 1.4.3.21). Catalysed by primary-amine oxidase: O6P43_024298, O6P43_025250, O6P43_003375, O6P43_021576, O6P43_021577, O6P43_006451, O6P43_022668.
Phenylpyruvate => Phenyllactate. Phenyllactate + NAD+ <=> Phenylpyruvate + NADH + H+ (R01370, EC 1.1.1.237). Catalysed by hydroxyphenylpyruvate reductase: O6P43_018156.
Phenylpyruvate => Phenyllactate. Phenyllactate + NADP+ <=> Phenylpyruvate + NADPH + H+ (R01371, EC 1.1.1.237). Catalysed by hydroxyphenylpyruvate reductase: O6P43_018156.
L-Phenylalanine <=> Phenylpyruvate. L-Phenylalanine + 2-Oxoglutarate <=> Phenylpyruvate + L-Glutamate (R00694, EC 2.6.1.1, 2.6.1.5, 2.6.1.9). Catalysed by aspartate aminotransferase, chloroplastic: O6P43_019254; tyrosine aminotransferase: O6P43_000995, O6P43_000996, O6P43_028834, O6P43_029136; histidinol-phosphate aminotransferase: O6P43_008009, O6P43_004094; aspartate aminotransferase, cytoplasmic: O6P43_019293, O6P43_015526, O6P43_015527; aspartate aminotransferase, mitochondrial: O6P43_000833; bifunctional aspartate aminotransferase and glutamate/aspartate-prephenate aminotransferase: O6P43_030440, O6P43_023239.
N-Methylputrescine => 1-Methylpyrrolinium. N-Methylputrescine + Oxygen + H+ <=> 1-Methylpyrrolinium + Hydrogen peroxide + Ammonia (R04027, EC 1.4.3.21). Catalysed by primary-amine oxidase: O6P43_024298, O6P43_025250, O6P43_003375, O6P43_021576, O6P43_021577, O6P43_006451, O6P43_022668.
Tropinone => Tropine. Tropine + NADP+ <=> Tropinone + NADPH + H+ (R02832, EC 1.1.1.206). Catalysed by tropinone reductase I: O6P43_016730, O6P43_016732, O6P43_028183, O6P43_028184, O6P43_028185, O6P43_028186, O6P43_028187, O6P43_028188, O6P43_020640, O6P43_020641.

## Other genes on the map
O6P43_009766: Chalcone synthase [K00660; EC 2.3.1.74]
O6P43_003048: Chalcone synthase [K00660; EC 2.3.1.74]
O6P43_019799: Chalcone synthase [K00660; EC 2.3.1.74]
O6P43_015114: Chalcone synthase [K00660; EC 2.3.1.74]
O6P43_015115: Chalcone synthase [K00660; EC 2.3.1.74]
O6P43_022141: Chalcone synthase [K00660; EC 2.3.1.74]
O6P43_006109: Chalcone synthase [K00660; EC 2.3.1.74]
O6P43_015169: Chalcone synthase [K00660; EC 2.3.1.74]
O6P43_015174: Chalcone synthase [K00660; EC 2.3.1.74]
